Organism: Selaginella moellendorffii
Source: MapMan bin assignment (PLAZA 5.0)

Genes assigned to this bin (1):
- SMO347G0342

MapMan bin: Chromatin organisation > post-translational histone modification > histone lysine methylation > class-I histone methyltransferase activities > PRC2 histone methylation complex > VRN/FIS/EMF core subcomplexes > component FIE
Identifier: 12.3.3.2.1.1.2
Parent bin: Chromatin organisation > post-translational histone modification > histone lysine methylation > class-I histone methyltransferase activities > PRC2 histone methylation complex > VRN/FIS/EMF core subcomplexes
